# Riboflavin metabolism - Dietzia sp. JS16-p6b
KEGG pathway diz00740
Organism: Dietzia sp. JS16-p6b (Prokaryotes > Bacteria > Actinomycetota > Dietzia)
The steps and any description are KEGG's general ones. This genome's genes are matched to them by orthology.
Class: Metabolism > Metabolism of cofactors and vitamins

Riboflavin biosynthesis, plants and bacteria, GTP => riboflavin/FMN/FAD (module M00125, partly present)
Step 1: GTP => 2,5-Diamino-6-(5-phospho-D-ribosylamino)pyrimidin-4(3H)-one. GTP + 4 H2O <=> Formate + 2,5-Diamino-6-(5-phospho-D-ribosylamino)pyrimidin-4(3H)-one + 2 Orthophosphate (R00425, EC 3.5.4.25). Catalysed by 3,4-dihydroxy 2-butanone 4-phosphate synthase / GTP cyclohydrolase II: CT688_08325.
Step 2: 2,5-Diamino-6-(5-phospho-D-ribosylamino)pyrimidin-4(3H)-one => 5-Amino-6-(5'-phosphoribosylamino)uracil. 2,5-Diamino-6-(5-phospho-D-ribosylamino)pyrimidin-4(3H)-one + H2O <=> 5-Amino-6-(5'-phosphoribosylamino)uracil + Ammonia (R03459, EC 3.5.4.26). Catalysed by diaminohydroxyphosphoribosylaminopyrimidine deaminase / 5-amino-6-(5-phosphoribosylamino)uracil reductase: ribD (CT688_08335).
Step 3: 5-Amino-6-(5'-phosphoribosylamino)uracil => 5-Amino-6-(5'-phospho-D-ribitylamino)uracil. 5-Amino-6-(5'-phospho-D-ribitylamino)uracil + NADP+ <=> 5-Amino-6-(5'-phosphoribosylamino)uracil + NADPH + H+ (R03458, EC 1.1.1.193). Catalysed by diaminohydroxyphosphoribosylaminopyrimidine deaminase / 5-amino-6-(5-phosphoribosylamino)uracil reductase: ribD.
Step 4: 5-Amino-6-(5'-phospho-D-ribitylamino)uracil => 5-Amino-6-(1-D-ribitylamino)uracil. Reaction R07280. No gene is listed for this step.
Step 5: New starting compound: D-Ribulose 5-phosphate => L-3,4-Dihydroxybutan-2-one 4-phosphate. D-Ribulose 5-phosphate <=> L-3,4-Dihydroxybutan-2-one 4-phosphate + Formate (R07281, EC 4.1.99.12). Catalysed by 3,4-dihydroxy 2-butanone 4-phosphate synthase / GTP cyclohydrolase II: CT688_08325.
Step 6: 5-Amino-6-(1-D-ribitylamino)uracil + L-3,4-Dihydroxybutan-2-one 4-phosphate => 6,7-Dimethyl-8-(D-ribityl)lumazine. 5-Amino-6-(1-D-ribitylamino)uracil + L-3,4-Dihydroxybutan-2-one 4-phosphate <=> 6,7-Dimethyl-8-(D-ribityl)lumazine + 2 H2O + Orthophosphate (R04457, EC 2.5.1.78). Catalysed by 6,7-dimethyl-8-ribityllumazine synthase: CT688_08320.
Step 7: 6,7-Dimethyl-8-(D-ribityl)lumazine => Riboflavin. 2 6,7-Dimethyl-8-(D-ribityl)lumazine <=> Riboflavin + 5-Amino-6-(1-D-ribitylamino)uracil (R00066, EC 2.5.1.9). Catalysed by riboflavin synthase: CT688_08330.
Step 8: Riboflavin => FMN. ATP + Riboflavin <=> ADP + FMN (R00549, EC 2.7.1.26). Catalysed by riboflavin kinase / FMN adenylyltransferase: CT688_08925.
Step 9: FMN => FAD. ATP + FMN <=> Diphosphate + FAD (R00161, EC 2.7.7.2). Catalysed by riboflavin kinase / FMN adenylyltransferase: CT688_08925.

Further reactions
Reduced FMN => Dimethylbenzimidazole. Reduced FMN + Oxygen <=> Dimethylbenzimidazole + D-Erythrose 4-phosphate + H2O (R09083, EC 1.13.11.79). Catalysed by 5,6-dimethylbenzimidazole synthase: bluB (CT688_01000).
FMN => Reduced FMN. Reduced FMN + NADP+ <=> FMN + NADPH + H+ (R05706, EC 1.5.1.38). Catalysed by FMN reductase: CT688_10490.
Prenol => Dimethylallyl phosphate. Prenol + ATP <=> Dimethylallyl phosphate + ADP (R12897, EC 2.7.1.-). Catalysed by hydroxyethylthiazole kinase: CT688_15670.
